Organism: Rattus norvegicus (translated from human by orthology)

Regulation collected from pathway and interaction resources:
1. A0A8I5Y6P1 acts on [this gene product] [Cellinker; PMID 32589946]

Target: Tmem95
Identifier: D3ZZS5